Mannose type O-glycan biosynthesis - Lachancea thermotolerans
KEGG pathway lth00515
Organism: Lachancea thermotolerans (Eukaryotes > Fungi > Ascomycetes > Saccharomycetes)
Projected from a reference pathway through KEGG orthologs, so not all of it need apply to this organism.
Class: Metabolism > Glycan biosynthesis and metabolism

Biosynthesis of mammalian O-mannosyl glycans is initiated by the transfer of mannose from mannose-P-Dol to serine or threonine residue, followed by extensions with N-acetylglucosamine (GlcNAc) and galactose (Gal) to generate core M1, M2 and M3 glycans. Core M1 and M2 glycans can then be further attached by fucose residues, sialic acid terminals and sulfatded glucuroinc acid terminals. Core M3 glycan is involved in the synthesis of alpha-dystroglycan, a heavily glycosylated protein found in muscle and brain tissues. Core M3 glycan contains a tandem repeat of ribitol 5-phosphate (Rbo5P) and -alpha3-GlcA-beta3-Xyl- repeating structures. Defects of genes encoding core glycans and modified core M3 glycans are associated with various congenital diseases, such as muscular dystrophies caused by reduced O-mannosylation of alpha-dystroglycan in skeletal muscles.

Reactions
  Dolichyl phosphate D-mannose + [Protein]-L-serine => (Man)1 (Ser/Thr)1. Dolichyl phosphate D-mannose + [Protein]-L-serine <=> Dolichyl phosphate + G13027 (R07620, EC 2.4.1.109). Catalysed by dolichyl-phosphate-mannose-protein mannosyltransferase: KLTH0B01650g, KLTH0D02266g, KLTH0D17336g, KLTH0F07326g, KLTH0F10252g.
